# Lipid metabolism > fatty acid biosynthesis > endoplasmic reticulum-localized fatty acid elongase (FAE) system

Organism: Cenchrus purpureus
Source: MapMan bin assignment (PLAZA 5.0)

Lipid metabolism > fatty acid biosynthesis > endoplasmic reticulum-localized fatty acid elongase (FAE) system > fatty acid elongation complex (98):
- GWHGAORA036380
- GWHGAORA056746
- GWHGAORA043313
- GWHGAORA056637
- GWHGAORA055286
- GWHGAORA033504
- GWHGAORA064469
- GWHGAORA065457
- GWHGAORA056635
- GWHGAORA043573
- GWHGAORA041324
- GWHGAORA016604
- GWHGAORA056744
- GWHGAORA062105
- GWHGAORA051840
- GWHGAORA022522
- GWHGAORA034464
- GWHGAORA061587
- GWHGAORA056633
- GWHGAORA060622
- GWHGAORA028705
- GWHGAORA016497
- GWHGAORA047834
- GWHGAORA026463
- GWHGAORA015795
- GWHGAORA007933
- GWHGAORA052464
- GWHGAORA054769
- GWHGAORA056213
- GWHGAORA016496
- GWHGAORA016498
- GWHGAORA055287
- GWHGAORA043575
- GWHGAORA026927
- GWHGAORA041307
- GWHGAORA001602
- GWHGAORA056745
- GWHGAORA038900
- GWHGAORA016431
- GWHGAORA043574
- GWHGAORA016602
- GWHGAORA033519
- GWHGAORA003963
- GWHGAORA043473
- GWHGAORA056636
- GWHGAORA041305
- GWHGAORA038866
- GWHGAORA016607
- GWHGAORA026764
- GWHGAORA041318
- GWHGAORA027726
- GWHGAORA016491
- GWHGAORA018004
- GWHGAORA033503
- GWHGAORA022985
- GWHGAORA022521
- GWHGAORA001802
- GWHGAORA003930
- GWHGAORA054582
- GWHGAORA022957
- GWHGAORA043466
- GWHGAORA058808
- GWHGAORA048292
- GWHGAORA056631
- GWHGAORA033516
- GWHGAORA025726
- GWHGAORA016222
- GWHGAORA018278
- GWHGAORA019219
- GWHGAORA033517
- GWHGAORA008377
- GWHGAORA024283
- GWHGAORA062104
- GWHGAORA048295
- GWHGAORA001611
- GWHGAORA056212
- GWHGAORA041322
- GWHGAORA061695
- GWHGAORA063832
- GWHGAORA042346
- GWHGAORA029618
- GWHGAORA007512
- GWHGAORA055089
- GWHGAORA033505
- GWHGAORA016605
- GWHGAORA022959
- GWHGAORA033518
- GWHGAORA061592
- GWHGAORA056895
- GWHGAORA001482
- GWHGAORA051327
- GWHGAORA041306
- GWHGAORA061243
- GWHGAORA056161
- GWHGAORA016603
- GWHGAORA041323
- GWHGAORA016606
- GWHGAORA056162

Lipid metabolism > fatty acid biosynthesis > endoplasmic reticulum-localized fatty acid elongase (FAE) system > very long chain fatty acid elongation (5):
GWHGAORA063031, GWHGAORA021448, GWHGAORA021499, GWHGAORA036133, GWHGAORA012711

Identifier: 5.1.6
Parent bin: Lipid metabolism > fatty acid biosynthesis
Child terms with annotated genes: Lipid metabolism > fatty acid biosynthesis > endoplasmic reticulum-localized fatty acid elongase (FAE) system > fatty acid elongation complex (98); Lipid metabolism > fatty acid biosynthesis > endoplasmic reticulum-localized fatty acid elongase (FAE) system > very long chain fatty acid elongation (5)
